Fluorobenzoate degradation - Sphingomonas aliaeris
KEGG pathway sari00364
Organism: Sphingomonas aliaeris (Prokaryotes > Bacteria > Alphaproteobacteria > Sphingomonas)
Genes are placed on KEGG's reference pathway by orthology. The organism may not use every step.
Class: Metabolism > Xenobiotics biodegradation and metabolism

Reactions
* 5-Fluoromuconolactone => 2-Maleylacetate. 5-Fluoromuconolactone + H2O <=> 2-Maleylacetate + Hydrofluoric acid (R08120, EC 3.1.1.45). Catalysed by carboxymethylenebutenolidase: H5J25_06280, H5J25_06885, H5J25_17790.
* 4-Fluoromuconolactone => 2-Maleylacetate. 4-Fluoromuconolactone + H2O <=> 2-Maleylacetate + Hydrofluoric acid (R08121, EC 3.1.1.45). Catalysed by carboxymethylenebutenolidase: H5J25_06280, H5J25_06885, H5J25_17790.
